Prupe.5G194600 targets (part 1 of 2)
Prunus persica, PlantRegMap

Method: promoter scan with the factor's binding motif, no further support

Genes with the motif in their promoter (2418):
Prupe.3G165200, Prupe.1G039000, Prupe.3G133100, Prupe.5G216200, Prupe.8G028100, Prupe.7G137700, Prupe.6G192800, Prupe.2G305400, Prupe.1G437600, Prupe.4G231900, Prupe.3G065200, Prupe.6G300700, Prupe.1G267200, Prupe.8G146700, Prupe.7G085800, Prupe.7G129400, Prupe.1G216900, Prupe.2G217400, Prupe.6G150800, Prupe.1G200000, Prupe.6G248700, Prupe.6G169600, Prupe.4G118300, Prupe.1G071300, Prupe.4G029100,
Prupe.7G066800, Prupe.1G480500, Prupe.3G206600, Prupe.4G053900, Prupe.5G230300, Prupe.3G086700, Prupe.2G277200, Prupe.1G144800, Prupe.4G177800, Prupe.1G194400, Prupe.8G168400, Prupe.7G005500, Prupe.4G004400, Prupe.7G155800, Prupe.7G166800, Prupe.1G394700, Prupe.I002200, Prupe.1G352500, Prupe.1G068400, Prupe.4G231700, Prupe.4G134400, Prupe.4G133600, Prupe.1G262800, Prupe.8G029800, Prupe.6G110400,
Prupe.1G365400, Prupe.7G121300, Prupe.3G107900, Prupe.1G154400, Prupe.6G134800, Prupe.2G318000, Prupe.8G062100, Prupe.1G042400, Prupe.3G240000, Prupe.6G337400, Prupe.8G239400, Prupe.8G103600, Prupe.2G322100, Prupe.2G005800, Prupe.1G060300, Prupe.7G219800, Prupe.5G145700, Prupe.4G126000, Prupe.2G290300, Prupe.2G315000, Prupe.3G072500, Prupe.3G065900, Prupe.5G102700, Prupe.1G064400, Prupe.7G247000,
Prupe.5G041100, Prupe.4G089600, Prupe.2G253000, Prupe.4G064700, Prupe.1G246200, Prupe.2G035100, Prupe.7G004800, Prupe.3G018100, Prupe.4G034500, Prupe.1G053300, Prupe.2G248900, Prupe.3G245400, Prupe.3G077700, Prupe.5G076500, Prupe.1G151400, Prupe.5G203200, Prupe.7G089200, Prupe.4G001000, Prupe.8G065200, Prupe.5G193800, Prupe.4G159700, Prupe.4G066000, Prupe.4G077000, Prupe.8G206200, Prupe.2G326700,
Prupe.1G237900, Prupe.6G162500, Prupe.2G036200, Prupe.2G079300, Prupe.8G269800, Prupe.6G145300, Prupe.4G279400, Prupe.7G022300, Prupe.4G044400, Prupe.2G024400, Prupe.1G034500, Prupe.6G026700, Prupe.7G228200, Prupe.1G121900, Prupe.1G401100, Prupe.3G192300, Prupe.6G167400, Prupe.6G233900, Prupe.5G154500, Prupe.4G075300, Prupe.2G299800, Prupe.8G222500, Prupe.6G149700, Prupe.3G088100, Prupe.8G163300,
Prupe.8G194800, Prupe.3G039400, Prupe.7G136100, Prupe.2G234500, Prupe.7G109600, Prupe.1G286700, Prupe.1G088500, Prupe.6G015900, Prupe.5G174500, Prupe.8G044400, Prupe.2G120600, Prupe.3G013800, Prupe.3G173600, Prupe.4G122600, Prupe.2G252600, Prupe.5G098200, Prupe.4G035700, Prupe.6G364300, Prupe.4G204700, Prupe.4G004700, Prupe.3G305100, Prupe.7G183500, Prupe.2G240000, Prupe.3G031400, Prupe.5G224800,
Prupe.3G189700, Prupe.8G051500, Prupe.2G007100, Prupe.3G168900, Prupe.1G287500, Prupe.8G003000, Prupe.1G055500, Prupe.3G068800, Prupe.3G137000, Prupe.8G125700, Prupe.2G001300, Prupe.8G196300, Prupe.6G011600, Prupe.7G059300, Prupe.2G065700, Prupe.6G330800, Prupe.8G219100, Prupe.2G028200, Prupe.1G045400, Prupe.6G334800, Prupe.6G357100, Prupe.6G283900, Prupe.8G200300, Prupe.1G123200, Prupe.1G095600,
Prupe.8G151400, Prupe.1G425200, Prupe.1G112900, Prupe.1G572600, Prupe.1G587000, Prupe.6G014000, Prupe.8G221700, Prupe.4G205000, Prupe.1G256200, Prupe.7G250800, Prupe.5G165800, Prupe.3G170500, Prupe.8G229900, Prupe.4G238400, Prupe.2G012700, Prupe.1G480200, Prupe.4G180100, Prupe.1G010600, Prupe.1G070100, Prupe.7G160200, Prupe.1G274400, Prupe.2G092400, Prupe.3G049300, Prupe.4G088300, Prupe.1G245500,
Prupe.6G160300, Prupe.7G185300, Prupe.2G102700, Prupe.1G027700, Prupe.4G263800, Prupe.8G174700, Prupe.5G202000, Prupe.6G182000, Prupe.2G068900, Prupe.1G045900, Prupe.4G040000, Prupe.7G083100, Prupe.4G200700, Prupe.5G225500, Prupe.2G249000, Prupe.1G104900, Prupe.7G012800, Prupe.6G108000, Prupe.7G016400, Prupe.2G255600, Prupe.2G250300, Prupe.5G155800, Prupe.4G083200, Prupe.1G587100, Prupe.6G317000,
Prupe.1G530700, Prupe.1G243800, Prupe.4G253500, Prupe.1G472200, Prupe.3G271000, Prupe.6G102000, Prupe.6G063300, Prupe.7G200500, Prupe.4G057200, Prupe.1G087700, Prupe.5G032200, Prupe.6G298000, Prupe.1G086300, Prupe.6G311700, Prupe.1G093200, Prupe.7G019100, Prupe.3G206100, Prupe.6G287000, Prupe.3G256100, Prupe.7G113300, Prupe.1G394800, Prupe.2G153400, Prupe.2G280000, Prupe.6G204500, Prupe.6G162900,
Prupe.8G225800, Prupe.8G270400, Prupe.7G070500, Prupe.7G174900, Prupe.4G043100, Prupe.1G485100, Prupe.5G211200, Prupe.5G013400, Prupe.6G166200, Prupe.2G041700, Prupe.5G158300, Prupe.6G360400, Prupe.2G245300, Prupe.2G090100, Prupe.4G070300, Prupe.8G064800, Prupe.7G086200, Prupe.1G179400, Prupe.3G302600, Prupe.8G201200, Prupe.4G211400, Prupe.1G403200, Prupe.1G144400, Prupe.4G158000, Prupe.2G261000,
Prupe.2G051600, Prupe.3G134200, Prupe.6G210000, Prupe.2G140200, Prupe.6G067900, Prupe.5G026300, Prupe.2G176400, Prupe.2G283600, Prupe.3G061000, Prupe.7G195200, Prupe.1G374100, Prupe.3G010300, Prupe.3G236200, Prupe.7G117100, Prupe.4G261500, Prupe.5G137200, Prupe.3G162700, Prupe.5G027400, Prupe.1G068900, Prupe.1G275900, Prupe.5G027100, Prupe.5G026500, Prupe.3G146100, Prupe.8G237000, Prupe.4G099200,
Prupe.7G242200, Prupe.1G156600, Prupe.1G065300, Prupe.5G023100, Prupe.5G073500, Prupe.7G245400, Prupe.4G278500, Prupe.1G288700, Prupe.3G311000, Prupe.1G204700, Prupe.7G239500, Prupe.3G222100, Prupe.2G311700, Prupe.6G284300, Prupe.8G240100, Prupe.8G181800, Prupe.5G044200, Prupe.8G052200, Prupe.6G104700, Prupe.2G146900, Prupe.1G068100, Prupe.1G416000, Prupe.5G012800, Prupe.3G071700, Prupe.1G209200,
Prupe.7G069000, Prupe.6G040500, Prupe.2G114000, Prupe.1G197100, Prupe.7G201300, Prupe.1G200800, Prupe.1G382300, Prupe.1G556700, Prupe.2G188600, Prupe.2G085400, Prupe.7G192100, Prupe.1G464200, Prupe.1G147800, Prupe.4G003500, Prupe.6G010700, Prupe.1G508000, Prupe.3G223200, Prupe.2G283000, Prupe.4G189700, Prupe.7G174200, Prupe.6G026500, Prupe.3G208300, Prupe.7G235500, Prupe.2G085600, Prupe.5G241200,
Prupe.1G260800, Prupe.3G096300, Prupe.7G028900, Prupe.1G069400, Prupe.7G211500, Prupe.1G298200, Prupe.2G265300, Prupe.6G260000, Prupe.3G187200, Prupe.5G004800, Prupe.6G064700, Prupe.1G291600, Prupe.1G422900, Prupe.1G532600, Prupe.4G138300, Prupe.4G112300, Prupe.6G111900, Prupe.1G101200, Prupe.7G025300, Prupe.7G199900, Prupe.8G193500, Prupe.2G080300, Prupe.3G236300, Prupe.1G108200, Prupe.2G324700,
Prupe.1G563000, Prupe.4G182600, Prupe.6G152900, Prupe.1G532200, Prupe.1G143500, Prupe.7G025200, Prupe.1G380500, Prupe.6G134300, Prupe.7G025000, Prupe.1G473300, Prupe.1G479400, Prupe.7G074900, Prupe.6G357600, Prupe.3G085600, Prupe.2G236100, Prupe.3G302500, Prupe.4G207700, Prupe.3G052500, Prupe.3G266500, Prupe.4G192100, Prupe.5G211500, Prupe.5G039100, Prupe.5G074400, Prupe.6G258500, Prupe.6G061400,
Prupe.7G048700, Prupe.2G245600, Prupe.2G127900, Prupe.1G188800, Prupe.3G278400, Prupe.3G204900, Prupe.8G151300, Prupe.2G195600, Prupe.1G343900, Prupe.6G115700, Prupe.1G442500, Prupe.1G416100, Prupe.8G225000, Prupe.1G132500, Prupe.2G234600, Prupe.4G215400, Prupe.6G157800, Prupe.1G052900, Prupe.1G056000, Prupe.2G318400, Prupe.8G187600, Prupe.3G042900, Prupe.5G015600, Prupe.1G489800, Prupe.1G457000,
Prupe.1G555800, Prupe.5G098000, Prupe.1G431200, Prupe.1G210100, Prupe.2G104700, Prupe.1G384700, Prupe.5G024400, Prupe.2G048800, Prupe.1G233600, Prupe.1G346100, Prupe.2G079400, Prupe.1G167900, Prupe.3G204200, Prupe.3G163300, Prupe.5G103800, Prupe.1G374000, Prupe.7G126900, Prupe.5G023200, Prupe.8G255000, Prupe.4G218800, Prupe.2G194400, Prupe.7G058900, Prupe.4G005000, Prupe.1G112400, Prupe.5G243100,
Prupe.1G348100, Prupe.1G121300, Prupe.1G043500, Prupe.6G175100, Prupe.2G327500, Prupe.8G217200, Prupe.3G230300, Prupe.3G157600, Prupe.7G204600, Prupe.3G019900, Prupe.3G067100, Prupe.7G239400, Prupe.3G231600, Prupe.1G575800, Prupe.2G130200, Prupe.6G222000, Prupe.4G112700, Prupe.4G254000, Prupe.1G265600, Prupe.6G123200, Prupe.3G148300, Prupe.7G088100, Prupe.3G176200, Prupe.3G095200, Prupe.8G020500,
Prupe.1G265100, Prupe.2G062500, Prupe.3G173200, Prupe.8G251900, Prupe.8G232700, Prupe.3G059400, Prupe.5G188200, Prupe.3G266100, Prupe.2G186200, Prupe.2G158100, Prupe.6G231900, Prupe.1G024500, Prupe.2G209700, Prupe.7G096000, Prupe.6G212700, Prupe.2G210200, Prupe.7G133100, Prupe.3G307800, Prupe.1G283000, Prupe.3G105100, Prupe.1G331300, Prupe.1G333000, Prupe.5G164500, Prupe.7G211600, Prupe.8G049900,
Prupe.8G106300, Prupe.3G103700, Prupe.4G052600, Prupe.4G001400, Prupe.1G164000, Prupe.4G141200, Prupe.3G014400, Prupe.4G001700, Prupe.6G033300, Prupe.3G290500, Prupe.5G143100, Prupe.1G188900, Prupe.3G101700, Prupe.1G321300, Prupe.3G232600, Prupe.2G236900, Prupe.4G050600, Prupe.5G241100, Prupe.4G064400, Prupe.3G165900, Prupe.4G087000, Prupe.4G116800, Prupe.2G061400, Prupe.1G148300, Prupe.3G077600,
Prupe.8G053500, Prupe.2G126200, Prupe.1G138000, Prupe.4G279100, Prupe.5G158000, Prupe.6G156500, Prupe.8G136800, Prupe.5G005800, Prupe.8G017200, Prupe.8G171300, Prupe.7G096400, Prupe.1G336300, Prupe.1G078700, Prupe.3G002200, Prupe.2G164600, Prupe.4G225600, Prupe.6G220600, Prupe.2G044200, Prupe.3G050600, Prupe.7G088600, Prupe.1G500900, Prupe.3G067500, Prupe.6G311000, Prupe.7G095800, Prupe.1G089100,
Prupe.6G204800, Prupe.5G100100, Prupe.8G084800, Prupe.8G077900, Prupe.1G020600, Prupe.1G418600, Prupe.1G209100, Prupe.2G017900, Prupe.2G244700, Prupe.1G023800, Prupe.8G214300, Prupe.2G198600, Prupe.2G041100, Prupe.2G214300, Prupe.3G178900, Prupe.8G134200, Prupe.4G036000, Prupe.6G021200, Prupe.5G157800, Prupe.2G179600, Prupe.1G466600, Prupe.4G113100, Prupe.8G138000, Prupe.1G091900, Prupe.1G042500,
Prupe.3G273300, Prupe.8G063600, Prupe.6G268400, Prupe.1G166300, Prupe.1G342700, Prupe.6G191800, Prupe.2G157000, Prupe.6G321600, Prupe.3G241700, Prupe.2G136200, Prupe.5G098700, Prupe.8G050400, Prupe.2G244800, Prupe.1G234600, Prupe.5G071300, Prupe.5G033900, Prupe.8G169900, Prupe.4G183300, Prupe.1G103700, Prupe.3G139800, Prupe.8G063200, Prupe.6G229800, Prupe.1G277600, Prupe.3G120400, Prupe.1G113000,
Prupe.6G027200, Prupe.2G136900, Prupe.5G035300, Prupe.3G165100, Prupe.6G342900, Prupe.4G280000, Prupe.8G138900, Prupe.3G141400, Prupe.5G226300, Prupe.6G223600, Prupe.5G164900, Prupe.7G057700, Prupe.1G216100, Prupe.6G021300, Prupe.7G119600, Prupe.5G041900, Prupe.7G210900, Prupe.3G215800, Prupe.8G112100, Prupe.4G041200, Prupe.6G084800, Prupe.6G143100, Prupe.2G306300, Prupe.4G152400, Prupe.1G172200,
Prupe.1G501900, Prupe.1G116200, Prupe.5G023400, Prupe.1G487300, Prupe.7G179200, Prupe.2G300100, Prupe.6G044900, Prupe.5G036500, Prupe.3G302400, Prupe.4G206100, Prupe.1G484800, Prupe.6G001800, Prupe.1G002100, Prupe.7G034400, Prupe.1G040700, Prupe.6G332800, Prupe.2G297900, Prupe.6G288200, Prupe.5G191300, Prupe.4G042900, Prupe.1G311500, Prupe.2G155900, Prupe.1G173600, Prupe.6G307400, Prupe.1G444400,
Prupe.5G047900, Prupe.6G061000, Prupe.3G149200, Prupe.8G058700, Prupe.2G249700, Prupe.3G068900, Prupe.1G492600, Prupe.6G300600, Prupe.1G436900, Prupe.6G181800, Prupe.2G227900, Prupe.4G218400, Prupe.6G111400, Prupe.7G123000, Prupe.6G323100, Prupe.6G252300, Prupe.4G187400, Prupe.1G308000, Prupe.1G467000, Prupe.2G103400, Prupe.5G151200, Prupe.1G263000, Prupe.1G468500, Prupe.6G247900, Prupe.1G170900,
Prupe.3G016800, Prupe.7G173900, Prupe.2G221900, Prupe.6G186600, Prupe.6G228400, Prupe.2G252200, Prupe.3G168600, Prupe.2G218100, Prupe.5G059000, Prupe.1G323100, Prupe.3G124600, Prupe.1G089300, Prupe.5G156000, Prupe.5G016700, Prupe.2G108900, Prupe.1G139500, Prupe.8G103800, Prupe.5G031200, Prupe.1G145400, Prupe.1G524400, Prupe.7G202300, Prupe.1G281000, Prupe.5G135800, Prupe.8G206300, Prupe.1G239200,
Prupe.1G551100, Prupe.7G129700, Prupe.4G261000, Prupe.1G554300, Prupe.4G156100, Prupe.8G055000, Prupe.1G553700, Prupe.3G255500, Prupe.1G395900, Prupe.8G098500, Prupe.1G561600, Prupe.6G229700, Prupe.1G528800, Prupe.2G179800, Prupe.6G116400, Prupe.4G157600, Prupe.6G241900, Prupe.6G338000, Prupe.4G058300, Prupe.1G573400, Prupe.6G239800, Prupe.2G097000, Prupe.1G449000, Prupe.3G161000, Prupe.1G496800,
Prupe.1G556000, Prupe.6G097000, Prupe.1G046600, Prupe.1G577700, Prupe.1G111200, Prupe.4G079900, Prupe.2G327900, Prupe.1G488500, Prupe.6G222200, Prupe.8G070800, Prupe.2G151400, Prupe.1G276700, Prupe.3G170100, Prupe.2G305700, Prupe.1G530800, Prupe.2G261300, Prupe.1G227200, Prupe.1G174800, Prupe.5G162800, Prupe.5G065600, Prupe.8G046400, Prupe.5G100200, Prupe.5G193100, Prupe.8G198700, Prupe.6G005300,
Prupe.5G217700, Prupe.5G115200, Prupe.6G355900, Prupe.2G293800, Prupe.1G454400, Prupe.4G163200, Prupe.1G206100, Prupe.7G199400, Prupe.1G179300, Prupe.8G157600, Prupe.2G200000, Prupe.4G024500, Prupe.2G097300, Prupe.6G218100, Prupe.8G060500, Prupe.4G225400, Prupe.4G050500, Prupe.3G025900, Prupe.1G549500, Prupe.4G217500, Prupe.5G169000, Prupe.4G255300, Prupe.2G157100, Prupe.6G149800, Prupe.1G186300,
Prupe.2G185600, Prupe.1G430000, Prupe.3G133500, Prupe.7G184600, Prupe.1G396800, Prupe.3G278300, Prupe.2G201600, Prupe.1G373700, Prupe.1G210600, Prupe.1G242800, Prupe.6G234500, Prupe.3G245800, Prupe.8G271800, Prupe.8G009600, Prupe.2G153300, Prupe.1G524700, Prupe.2G171000, Prupe.2G276600, Prupe.2G027600, Prupe.5G158500, Prupe.1G409700, Prupe.1G428700, Prupe.8G145400, Prupe.6G353300, Prupe.8G035200,
Prupe.5G073600, Prupe.1G254300, Prupe.5G166300, Prupe.6G080100, Prupe.7G113400, Prupe.6G038900, Prupe.6G273300, Prupe.8G127400, Prupe.2G030000, Prupe.3G236100, Prupe.2G013600, Prupe.1G053700, Prupe.4G172700, Prupe.1G547000, Prupe.1G465500, Prupe.7G108300, Prupe.7G221500, Prupe.7G173800, Prupe.1G222000, Prupe.5G123500, Prupe.3G100700, Prupe.2G209800, Prupe.7G019900, Prupe.4G050700, Prupe.3G100000,
Prupe.3G007100, Prupe.2G086600, Prupe.8G068500, Prupe.1G387900, Prupe.1G451100, Prupe.5G185800, Prupe.3G194900, Prupe.8G144300, Prupe.6G169700, Prupe.1G094000, Prupe.8G164800, Prupe.1G081400, Prupe.1G206900, Prupe.3G066400, Prupe.1G404200, Prupe.6G130600, Prupe.6G113400, Prupe.4G073000, Prupe.8G157200, Prupe.7G042500, Prupe.1G583100, Prupe.1G172700, Prupe.8G205700, Prupe.7G265900, Prupe.6G138300,
Prupe.5G047600, Prupe.1G339100, Prupe.7G162900, Prupe.6G116300, Prupe.6G030800, Prupe.1G528600, Prupe.3G080100, Prupe.6G361100, Prupe.3G231900, Prupe.8G023600, Prupe.2G327000, Prupe.1G429100, Prupe.1G195400, Prupe.3G151200, Prupe.8G251600, Prupe.8G039500, Prupe.6G008600, Prupe.5G161800, Prupe.2G233200, Prupe.6G336100, Prupe.1G494900, Prupe.4G167200, Prupe.8G163000, Prupe.6G031600, Prupe.4G013100,
Prupe.1G420100, Prupe.2G203500, Prupe.2G309900, Prupe.5G031600, Prupe.8G191600, Prupe.3G283900, Prupe.8G269000, Prupe.2G205900, Prupe.6G246900, Prupe.3G175300, Prupe.6G109600, Prupe.8G096400, Prupe.2G192600, Prupe.4G251800, Prupe.2G224900, Prupe.7G143900, Prupe.3G052100, Prupe.3G237400, Prupe.8G068200, Prupe.6G124500, Prupe.8G130000, Prupe.2G252700, Prupe.5G222400, Prupe.1G371000, Prupe.2G012500,
Prupe.6G362800, Prupe.7G203100, Prupe.5G042500, Prupe.1G435200, Prupe.1G492200, Prupe.5G136100, Prupe.1G416800, Prupe.8G089600, Prupe.5G004200, Prupe.8G245700, Prupe.2G181900, Prupe.7G260100, Prupe.5G001600, Prupe.5G041400, Prupe.7G040000, Prupe.7G051100, Prupe.2G254700, Prupe.3G301300, Prupe.2G322200, Prupe.3G090500, Prupe.7G228700, Prupe.1G338200, Prupe.6G184800, Prupe.8G194600, Prupe.1G033500,
Prupe.3G184300, Prupe.6G347700, Prupe.1G483300, Prupe.4G175800, Prupe.1G194500, Prupe.2G099800, Prupe.5G078900, Prupe.3G275800, Prupe.1G027500, Prupe.7G157900, Prupe.7G256000, Prupe.1G465300, Prupe.5G059700, Prupe.1G211300, Prupe.6G358800, Prupe.1G458900, Prupe.1G576200, Prupe.5G203300, Prupe.8G169000, Prupe.1G071900, Prupe.5G197100, Prupe.3G161300, Prupe.1G538300, Prupe.1G062000, Prupe.1G410900,
Prupe.5G119200, Prupe.2G143700, Prupe.6G340700, Prupe.1G506300, Prupe.1G141000, Prupe.4G038000, Prupe.7G173100, Prupe.8G215000, Prupe.4G000100, Prupe.6G139300, Prupe.1G072200, Prupe.1G096800, Prupe.5G206700, Prupe.6G295200, Prupe.6G013100, Prupe.3G252300, Prupe.2G309500, Prupe.1G333900, Prupe.4G180500, Prupe.8G238900, Prupe.8G143700, Prupe.6G241300, Prupe.4G024400, Prupe.5G226600, Prupe.3G016400,
Prupe.3G041500, Prupe.1G545200, Prupe.8G148300, Prupe.7G268900, Prupe.7G190200, Prupe.4G250000, Prupe.3G078000, Prupe.1G145000, Prupe.2G214800, Prupe.6G104200, Prupe.4G180600, Prupe.2G012200, Prupe.3G264000, Prupe.8G056100, Prupe.1G531800, Prupe.8G269100, Prupe.2G155600, Prupe.3G161700, Prupe.1G298700, Prupe.2G311400, Prupe.4G144100, Prupe.6G054700, Prupe.6G333100, Prupe.8G063400, Prupe.1G284900,
Prupe.7G161700, Prupe.8G020300, Prupe.1G212300, Prupe.1G488300, Prupe.2G297700, Prupe.3G285900, Prupe.7G189800, Prupe.5G025700, Prupe.1G523000, Prupe.3G210500, Prupe.7G043600, Prupe.3G091700, Prupe.6G057300, Prupe.2G237700, Prupe.2G246100, Prupe.1G228900, Prupe.8G182300, Prupe.2G241500, Prupe.6G015300, Prupe.4G245100, Prupe.8G204000, Prupe.3G100800, Prupe.5G002600, Prupe.3G263300, Prupe.4G196800,
Prupe.7G267200, Prupe.4G101700, Prupe.2G178700, Prupe.3G085900, Prupe.2G328000, Prupe.7G219000, Prupe.1G572300, Prupe.5G204500, Prupe.1G397300, Prupe.7G144500, Prupe.3G007400, Prupe.7G058700, Prupe.3G156000, Prupe.7G145000, Prupe.4G257700, Prupe.6G332500, Prupe.4G070800, Prupe.6G357500, Prupe.3G235900, Prupe.1G354300, Prupe.5G061200, Prupe.3G084800, Prupe.4G089200, Prupe.1G520300, Prupe.4G234700,
Prupe.4G147900, Prupe.4G223900, Prupe.6G253100, Prupe.7G028700, Prupe.2G156100, Prupe.3G143900, Prupe.8G033800, Prupe.2G188900, Prupe.6G042200, Prupe.5G199000, Prupe.5G064100, Prupe.8G162900, Prupe.7G240600, Prupe.7G260700, Prupe.1G279100, Prupe.1G517700, Prupe.1G453300, Prupe.1G001300, Prupe.1G152100, Prupe.1G551700, Prupe.1G074200, Prupe.7G069800, Prupe.1G198200, Prupe.8G049700, Prupe.2G100100,
Prupe.2G014500, Prupe.3G211700, Prupe.7G186300, Prupe.1G210000, Prupe.5G014700, Prupe.5G035800, Prupe.6G226900, Prupe.1G523700, Prupe.4G098600, Prupe.7G021500, Prupe.1G149900, Prupe.4G026000, Prupe.7G132900, Prupe.2G144800, Prupe.5G080600, Prupe.1G455300, Prupe.8G224500, Prupe.1G289200, Prupe.6G149900, Prupe.6G118700, Prupe.1G035700, Prupe.6G208600, Prupe.6G291900, Prupe.6G204900, Prupe.6G287500,
Prupe.3G034500, Prupe.4G169700, Prupe.2G221600, Prupe.4G129900, Prupe.1G031300, Prupe.4G158400, Prupe.3G092300, Prupe.5G030900, Prupe.1G407900, Prupe.1G472400, Prupe.6G103900, Prupe.3G276700, Prupe.2G256000, Prupe.3G209100, Prupe.1G391800, Prupe.2G012100, Prupe.5G005300, Prupe.1G182200, Prupe.8G118200, Prupe.6G006700, Prupe.5G130900, Prupe.6G036900, Prupe.1G031700, Prupe.2G219500, Prupe.1G144600,
Prupe.2G071300, Prupe.8G201600, Prupe.2G171700, Prupe.1G468800, Prupe.1G378300, Prupe.3G015300, Prupe.1G022000, Prupe.3G195400, Prupe.7G057000, Prupe.6G351900, Prupe.3G033700, Prupe.3G020100, Prupe.2G233400, Prupe.4G277400, Prupe.6G248800, Prupe.3G315000, Prupe.4G248900, Prupe.2G277400, Prupe.8G240400, Prupe.3G206200, Prupe.6G134500, Prupe.8G270000, Prupe.4G280500, Prupe.4G104400, Prupe.1G440300,
Prupe.2G178400, Prupe.7G235000, Prupe.1G065600, Prupe.3G257600, Prupe.6G181900, Prupe.2G034900, Prupe.1G285700, Prupe.3G112000, Prupe.5G198900, Prupe.3G229800, Prupe.7G196100, Prupe.2G315700, Prupe.8G247900, Prupe.6G052700, Prupe.6G243900, Prupe.2G108200, Prupe.2G218800, Prupe.1G424800, Prupe.1G225800, Prupe.3G001400, Prupe.2G273200, Prupe.1G043100, Prupe.3G109000, Prupe.8G101700, Prupe.8G162100,
Prupe.3G252000, Prupe.2G244100, Prupe.3G206400, Prupe.8G262700, Prupe.1G559600, Prupe.7G263300, Prupe.1G241200, Prupe.1G366900, Prupe.7G001400, Prupe.5G031800, Prupe.7G128900, Prupe.8G073000, Prupe.4G189000, Prupe.2G217200, Prupe.2G226900, Prupe.1G343600, Prupe.1G153500, Prupe.2G280900, Prupe.1G352000, Prupe.8G074900, Prupe.6G262900, Prupe.7G188100, Prupe.4G196200, Prupe.1G257600, Prupe.8G252200,
Prupe.8G147200, Prupe.6G358900, Prupe.1G534500, Prupe.2G227100, Prupe.1G536800, Prupe.3G290000, Prupe.5G167200, Prupe.8G205900, Prupe.6G069500, Prupe.8G084100, Prupe.3G004400, Prupe.1G394400, Prupe.2G193400, Prupe.6G333200, Prupe.2G143900, Prupe.6G278600, Prupe.2G095700, Prupe.4G169400, Prupe.1G516200, Prupe.2G141400, Prupe.2G090600, Prupe.1G260400, Prupe.2G146800, Prupe.6G161100, Prupe.7G180800
